Glycerophospholipid metabolism in Streptomyces ipomoeae 91-03

Class: Membrane lipid metabolism. Proteins placed by automatic annotation (unreviewed entries).

Member: glycerol-3-phosphate dehydrogenase [NAD(P)(+)] (EC 1.1.1.94); glycerol-3-phosphate dehydrogenase (NAD(+)) (EC 1.1.1.8). Genes: gpsA (STRIP9103_07071, L1L056)
  sn-glycerol 3-phosphate + NAD(+) = dihydroxyacetone phosphate + NADH + H(+) [RHEA:11092]
  sn-glycerol 3-phosphate + NADP(+) = dihydroxyacetone phosphate + NADPH + H(+) [RHEA:11096]
